Organism: Cryptococcus gattii WM276. Proteins placed by automatic annotation (unreviewed entries).

Member: galactokinase (EC 2.7.1.6). Genes: CGB_A1640W (E6QZ95)
  alpha-D-galactose + ATP = alpha-D-galactose 1-phosphate + ADP + H(+) [RHEA:13553]
Member: UDP-glucose--hexose-1-phosphate uridylyltransferase (EC 2.7.7.12). Genes: CGB_A2470W (E6QZG1)
  alpha-D-galactose 1-phosphate + UDP-alpha-D-glucose = alpha-D-glucose 1-phosphate + UDP-alpha-D-galactose [RHEA:13989]
Member: UDP-glucose 4-epimerase (EC 5.1.3.2). Genes: CGB_A7560C (E6QYF0)
  UDP-alpha-D-glucose = UDP-alpha-D-galactose [RHEA:22168]

Pathway: galactose metabolism (carbohydrate metabolism) in Cryptococcus gattii WM276.
